1802.11 (emmamglass/ProbioticsAndWomensHealth): Glycerolipid metabolism
Organism: Mycobacterium farcinogenes
11 reactions and 57 genes.
The model file names no subsystems; reactions are grouped by the subsystem or pathway that their identifiers have in BiGG, VMH, KEGG or MetaCyc, so a group may be only a fragment of its pathway.
Gene identifiers with a prefix, such as myv:G155_18410, appear to be sequence matches in KEGG and can belong to other species.

1. Acyl-Coa:1,2-Diacyl-Sn-Glycerol O-Acyltransferase, EC 2.3.1.20
   CoA + Triglyceride <-> 1,2-Diacyl-sn-glycerol + Acyl-CoA  (cytosol)
   Genes: myv:G155_18410 or euz:DVS28_a1954 or mhad:B586_12985 or myn:MyAD_11260 or myv:G155_19895 or mft:XA26_51390 or gor:KTR9_0207 or mgi:Mflv_3335 or mjl:Mjls_4405 or myv:G155_16315 or myv:G155_01195 or myv:G155_09480 or rfa:A3L23_02389 or mft:XA26_26600 or myv:G155_28645 or mft:XA26_59590 or myv:G155_28240 or myv:G155_10160

2. UDPglucose:1,2-diacylglycerol 3-D-glucosyltransferase, EC 2.4.1.157, 2.4.1.336
   UDP-glucose + 1,2-Diacyl-sn-glycerol <-> Glcbeta1->3acyl2Gro + UDP  (cytosol)
   Genes: moy:CVS54_00194

3. Diacylglycerol Acylhydrolase, EC 3.1.1.3, 3.1.1.79
   H2O + 1,2-Diacyl-sn-glycerol <-> Carboxylic acid + H+ + Glyceride  (cytosol)
   Genes: mab:MAB_4351 or mli:MULP_01676 or mmae:MMARE11_14600 or mkn:MKAN_22565 or cgs:C624_08205 or rhs:A3Q41_01124 or mmi:MMAR_1547

4. Monoacylglycerol Acylhydrolase, EC 3.1.1.23, 3.1.1.79
   Glyceride + H2O <-> Carboxylic acid + Glycerol + H+  (cytosol)
   Genes: sesp:BN6_37670 or pts:CUJ90_13570 or pla:Plav_1082 or rhw:BFN03_00240

5. ATP:glycerol 3-phosphotransferase, EC 2.7.1.30
   ATP + Glycerol <-> ADP + H+ + Glycerol-3-phosphate  (cytosol)
   Genes: mft:XA26_55620 or myv:G155_26430

6. Sn-Glycerol-3-Phosphate Phosphohydrolase, EC 3.1.3.21
   Glycerol-3-phosphate + H2O -> Glycerol + Phosphate  (cytosol)
   Genes: jte:ASJ30_01335 or myv:G155_17085 or mjd:JDM601_1848

7. Glycerol Hydro-Lyase (3-Hydroxypropanal-Forming), EC 4.2.1.30
   Glycerol -> 3-Hydroxypropanal + H2O  (cytosol)
   Genes: tsh:Tsac_0225

8. ATP:1,2-diacylglycerol 3-phosphotransferase, EC 2.7.1.107
   ATP + 1,2-Diacyl-sn-glycerol <-> ADP + H+ + 1,2-diacyl-sn-glycerol 3-phosphate  (cytosol)
   Genes: kqi:F1D05_07985 or rti:DC20_00135 or myv:G155_18615 or micg:GJV80_16330

9. D-Glyceraldehyde:Nad+ Oxidoreductase, EC 1.2.1.3
   D-Glyceraldehyde + H2O + NAD -> NADH + 2 H+ + Glycerate  (cytosol)
   Genes: mft:XA26_02710 or rhod:AOT96_30700 or bxe:Bxe_A0172 or mft:XA26_18070 or mft:XA26_07870 or mit:OCO_33880 or mft:XA26_28610 or sld:T261_0279 or bxe:Bxe_B1418 or myv:G155_01350 or myv:G155_20525 or myv:G155_10815 or myv:G155_12000 or myv:G155_05120 or mjd:JDM601_0095 or myv:G155_20475

10. Triacylglycerol acylhydrolase, EC 3.1.1.3
   H2O + Triglyceride <-> 1,2-Diacyl-sn-glycerol + H+ + Fatty acid  (cytosol)
   Genes: mab:MAB_4351 or mli:MULP_01676 or mmae:MMARE11_14600 or mkn:MKAN_22565 or cgs:C624_08205 or rhs:A3Q41_01124 or mmi:MMAR_1547

11. ATP:glycerone phosphotransferase, EC 2.7.1.29
   ATP + Glycerone <-> ADP + H+ + Glycerone-phosphate  (cytosol)
   Genes: sna:Snas_4072

Genes: myv:G155_18410, euz:DVS28_a1954, mhad:B586_12985, myn:MyAD_11260, myv:G155_19895, mft:XA26_51390, gor:KTR9_0207, mgi:Mflv_3335, mjl:Mjls_4405, myv:G155_16315, myv:G155_01195, myv:G155_09480, rfa:A3L23_02389, mft:XA26_26600, myv:G155_28645, mft:XA26_59590, myv:G155_28240, myv:G155_10160, sesp:BN6_37670, pts:CUJ90_13570, pla:Plav_1082, rhw:BFN03_00240, mft:XA26_02710, rhod:AOT96_30700, bxe:Bxe_A0172, mft:XA26_18070, mft:XA26_07870, mit:OCO_33880, mft:XA26_28610, sld:T261_0279, bxe:Bxe_B1418, myv:G155_01350, myv:G155_20525, myv:G155_10815, myv:G155_12000, myv:G155_05120, mjd:JDM601_0095, myv:G155_20475, moy:CVS54_00194, mab:MAB_4351, mli:MULP_01676, mmae:MMARE11_14600, mkn:MKAN_22565, cgs:C624_08205, rhs:A3Q41_01124, mmi:MMAR_1547, kqi:F1D05_07985, rti:DC20_00135, myv:G155_18615, micg:GJV80_16330, mft:XA26_55620, myv:G155_26430, jte:ASJ30_01335, myv:G155_17085, mjd:JDM601_1848, tsh:Tsac_0225, sna:Snas_4072